Organism: Physcomitrium patens
Source: MapMan bin assignment (MapMan store resource 542)

Chorismate mutase (2):
pp3c13_17100v3.1, pp3c3_23850v3.1

Prephenate aminotransferase (1):
pp3c1_16910v3.1

Arogenate dehydrogenase (5):
pp3c3_31560v3.1, pp3c8_7360v3.1, pp3c5_14610v3.1, pp3c4_2630v3.1, pp3c12_25380v3.1

Arogenate dehydratase (4):
pp3c17_22810v3.1, pp3c18_4480v3.1, pp3c19_13030v3.1, pp3c2_9380v3.1

MapMan bin: Amino acid metabolism > shikimate group amino acid biosynthesis > phenylalanine and tyrosine
Identifier: 4.5.2
Parent bin: Amino acid metabolism > shikimate group amino acid biosynthesis
Child terms with annotated genes: Amino acid metabolism > shikimate group amino acid biosynthesis > phenylalanine and tyrosine > chorismate mutase (2); Amino acid metabolism > shikimate group amino acid biosynthesis > phenylalanine and tyrosine > prephenate aminotransferase (PPA-AT) (1); Amino acid metabolism > shikimate group amino acid biosynthesis > phenylalanine and tyrosine > arogenate dehydrogenase (ADH) (5); Amino acid metabolism > shikimate group amino acid biosynthesis > phenylalanine and tyrosine > arogenate dehydratase (ADT) (4)
